A KEGG organism pathway
Organism: Atribacter laminatus (Prokaryotes > Bacteria > Atribacterota > Atribacter)
Genes are placed on KEGG's reference pathway by orthology. The organism may not use every step.

Reactions
1D-myo-Inositol 3-phosphate => myo-Inositol. 1D-myo-Inositol 3-phosphate + H2O <=> myo-Inositol + Orthophosphate (R01187, EC 3.1.3.25). Catalysed by myo-inositol-1(or 4)-monophosphatase: suhB_1 (RT761_01330), suhB_2 (RT761_02349).
Inositol 1-phosphate => myo-Inositol. Inositol 1-phosphate + H2O <=> myo-Inositol + Orthophosphate (R01185, EC 3.1.3.25). Catalysed by myo-inositol-1(or 4)-monophosphatase: suhB_1, suhB_2.
myo-Inositol <=> 2,4,6/3,5-Pentahydroxycyclohexanone. myo-Inositol + NAD+ <=> 2,4,6/3,5-Pentahydroxycyclohexanone + NADH + H+ (R01183, EC 1.1.1.18). Catalysed by myo-inositol 2-dehydrogenase / D-chiro-inositol 1-dehydrogenase: iolX_1 (RT761_00280).
Glycerone phosphate => D-Glyceraldehyde 3-phosphate. D-Glyceraldehyde 3-phosphate <=> Glycerone phosphate (R01015, EC 5.3.1.1). Catalysed by triosephosphate isomerase (TIM): pgk_tpi (RT761_00621), tpiA (RT761_02468).
myo-Inositol 4-phosphate => myo-Inositol. myo-Inositol 4-phosphate + H2O <=> myo-Inositol + Orthophosphate (R01186, EC 3.1.3.25). Catalysed by myo-inositol-1(or 4)-monophosphatase: suhB_1, suhB_2.
1D-chiro-Inositol <=> 1-Keto-D-chiro-inositol. 1D-chiro-Inositol + NAD+ <=> 1-Keto-D-chiro-inositol + NADH + H+ (R09951, EC 1.1.1.369). Catalysed by myo-inositol 2-dehydrogenase / D-chiro-inositol 1-dehydrogenase: iolX_1.

The pathway described above: Inositol phosphate metabolism - Atribacter laminatus
KEGG pathway alam00562
Class: Metabolism > Carbohydrate metabolism
